AMP biosynthesis via salvage pathway in Brugia pahangi

Class: Purine metabolism. Proteins placed by automatic annotation (unreviewed entries).

Sub-pathway: AMP from adenine
Step 1 of 1: adenine phosphoribosyltransferase (EC 2.4.2.7). Genes: BPAG_LOCUS996 (A0A0N4SZ05)
  AMP + diphosphate = 5-phospho-alpha-D-ribose 1-diphosphate + adenine [RHEA:16609]

Sub-pathway: AMP from adenosine
Step 1 of 1: adenosine kinase (EC 2.7.1.20). Genes: BPAG_LOCUS8559 (A0A0N4TJV3)
  adenosine + ATP = AMP + ADP + H(+) [RHEA:20824]
